Organism: Solanum lycopersicum
Source: MapMan bin assignment (PLAZA 5.0)

Subgroup 1 (1):
LOC101267016

Subgroup 2 (1):
- LOC101248409 (OVARIAN TUMOR DOMAIN-containing deubiquitinating enzyme 2)

Subgroup 3 (1):
LOC101256027

Subgroup 4 (1):
- Solyc04g053080.4

Subgroup 5 (8):
LOC101253803, LOC101252879, LOC101267440, LOC101248175, LOC101253373, Solyc11g069810.3, LOC101253195, LOC101264788

MapMan bin: Protein homeostasis > ubiquitin-proteasome system > ubiquitin-fold protein deconjugation > ubiquitin deconjugation > OTU deubiquitinase activities
Identifier: 19.2.3.1.2
Parent bin: Protein homeostasis > ubiquitin-proteasome system > ubiquitin-fold protein deconjugation > ubiquitin deconjugation
Child terms with annotated genes: Protein homeostasis > ubiquitin-proteasome system > ubiquitin-fold protein deconjugation > ubiquitin deconjugation > OTU deubiquitinase activities > deubiquitinase (OTU1) (1); Protein homeostasis > ubiquitin-proteasome system > ubiquitin-fold protein deconjugation > ubiquitin deconjugation > OTU deubiquitinase activities > deubiquitinase (OTU2) (1); Protein homeostasis > ubiquitin-proteasome system > ubiquitin-fold protein deconjugation > ubiquitin deconjugation > OTU deubiquitinase activities > deubiquitinase (OTU3-4) (1); Protein homeostasis > ubiquitin-proteasome system > ubiquitin-fold protein deconjugation > ubiquitin deconjugation > OTU deubiquitinase activities > deubiquitinase (OTU5) (1); Protein homeostasis > ubiquitin-proteasome system > ubiquitin-fold protein deconjugation > ubiquitin deconjugation > OTU deubiquitinase activities > deubiquitinase (OTU6-12) (8)
